Organism: Flavobacterium columnare ATCC 49512. Proteins placed by automatic annotation (unreviewed entries).

Member: N-acetylmuramic acid 6-phosphate etherase (EC 4.2.1.126). Genes: murQ (FCOL_06945, G8X5H8)
  N-acetyl-D-muramate 6-phosphate + H2O = N-acetyl-D-glucosamine 6-phosphate + (R)-lactate [RHEA:26410]

Pathway: N-acetylmuramate degradation (amino-sugar metabolism) in Flavobacterium columnare ATCC 49512.
